inositol diphosphates biosynthesis

Organism: Oryza meridionalis
Source: OmeridionalisCyc enzyme list, placed on PMN pathways by enzyme name (computationally predicted pathway/genome database)

Identifier: PWY-6369
Synonyms: diphosphorylated inositol polyphosphates biosynthesis; inositol pyrophosphates biosynthesis
Pathway class: Cyclitol Biosynthesis
Evidence in the reference record: computational

Summary (from the reference record of this pathway):
In the early 1990s, two groups working independently discovered a novel subgroup of the inositol phosphate signaling family in which diphosphate groups are added to D-myo-inositol 1,3,4,5,6-pentakisphosphate and 1D-myo-inositol 1,2,3,4,5,6-hexakisphosphate [PMID 8440693, 8382679], forming compounds that are now known as "inositol pyrophosphates" or "diphosphoinositol polyphosphates" [PMID 16429326]. These molecules have been reported to be involved in the regulation of vesicle trafficking [PMID 12391334], transcription [PMID 12828642], chemotaxis [PMID 13678580], telomere maintenance [PMID 15561716, 15665079], apoptosis [PMID 15533939, 11337497], and DNA repair [PMID 11851397], and to mediate environmental stress responses [PMID 11956213, 15316027, 15342793, 15936174].

The concentration of the molecules appear to be tightly regulated with an extremely rapid turnover [PMID 19326391]. By inhibiting the enzymes that remove the pyrophosphate groups (encoded by NUDT3, NUDT4, NUDT10 and NUDT11) it was possible to calculate that their cellular pools were normally turning over at least 10 times every 40 min [PMID 8343137].

The pathway that leads to the biosynthesis of inositol pyrophosphates has been illucidated. Two main classes of enzymes are involved in yeast and mammals: 5-kinases (encoded in mammals by IP6K1, IP6K2 and IP6K3, and in yeast by KcsI) [PMID 10574768, 11502751] and 1/3 kinases (encoded in mammals by PPIP5K1 and PPIP5K2 and in yeast by Vip1) [PMID 17412958, 18981179].

All of these enzymes can phosphorylate 1D-myo-inositol 1,2,3,4,5,6-hexakisphosphate, generating either 1D-myoinositol 5-diphosphate 1,2,3,4,6-pentakisphosphate (in the case of IP6K) or a mixture of 1D-myo-inositol 1-diphosphate 2,3,4,5,6-pentakisphosphate and 1D-myo-inositol 3-diphosphate 1,2,4,5,6-pentakisphosphate (in the case of PPIP5K). These compounds, which contain a single pyrophosphate, are also known simply as InsP7. In addition, each enzyme class can continue to phosphorylate the product of the other enzyme class, resulting in a mixture of 1D-myo-inositol 1,5-bis(diphosphate) 2,3,4,6-tetrakisphosphate and 3,5-bisdiphosphoinositol-1D-myo-inositol 2,3,4,6-tetrakisphosphate, also known as InsP8 [PMID 18981179].

Another inositol pyrophosphate that is found in cells is a diphospho-1D-myo-inositol tetrakisphosphate, whose exact stereomeric structure has not been defined yet. This compound is synthesized from D-myo-inositol 1,3,4,5,6-pentakisphosphate by the three IP6K [PMID 10827188], as well as the inositol 1,3,4,6-tetrakisphosphate 5-kinase (IPMK) [PMID 11226235].

Steps:
1. ATP + D-myo-inositol 1,3,4,5,6-pentakisphosphate => ADP + phytate + H+ (EC 2.7.1.158; RXN-7163)
   enzyme: inositol-1,3,4,5,6-pentakisphosphate 2-kinase, encoded by OMERI04G23740
2. ATP + phytate => ADP + 1D-myoinositol 5-diphosphate 1,2,3,4,6-pentakisphosphate (EC 2.7.4.21; 2.7.1.152-RXN)
   enzyme: inositol hexakisphosphate kinase, encoded by OMERI03G26400, OMERI01G29890
3. 1D-myoinositol 5-diphosphate 1,2,3,4,6-pentakisphosphate + ATP => 3,5-bisdiphosphoinositol-1D-myo-inositol 2,3,4,6-tetrakisphosphate + ADP (EC 2.7.4.24; RXN-10979)
   no enzyme is linked to this step in the database
4. ATP + phytate => ADP + 1D-myo-inositol 1-diphosphate 2,3,4,5,6-pentakisphosphate (EC 2.7.4.24; RXN-10972)
   enzyme: inositol hexakisphosphate 1-kinase, encoded by OMERI03G26400, OMERI01G29890
   follows step 1
5. 1D-myo-inositol 1-diphosphate 2,3,4,5,6-pentakisphosphate + ATP => 1D-myo-inositol 1,5-bis(diphosphate) 2,3,4,6-tetrakisphosphate + ADP (EC 2.7.4.21, 2.7.4.24; RXN-10974)
   enzyme: 1-diphosphoinositol pentakisphosphate 5-kinase, encoded by OMERI03G26400, OMERI01G29890
6. ATP + phytate + H+ => ADP + 1D-myo-inositol 3-diphosphate 1,2,4,5,6-pentakisphosphate (EC 2.7.4; RXN-10971)
   no enzyme is linked to this step in the database
   follows step 1
7. 1D-myo-inositol 3-diphosphate 1,2,4,5,6-pentakisphosphate + ATP => 3,5-bisdiphosphoinositol-1D-myo-inositol 2,3,4,6-tetrakisphosphate + ADP + H+ (EC 2.7.4.24; RXN-10973)
   no enzyme is linked to this step in the database
8. 1D-myoinositol 5-diphosphate 1,2,3,4,6-pentakisphosphate + ATP => 1D-myo-inositol 1,5-bis(diphosphate) 2,3,4,6-tetrakisphosphate + ADP (EC 2.7.4.24; 2.7.4.24-RXN)
   enzyme: 5-diphosphoinositol-pentakisphosphate 1-kinase, encoded by OMERI03G26400, OMERI01G29890
   follows step 2
9. ATP + D-myo-inositol 1,3,4,5,6-pentakisphosphate => a diphospho-1D-myo-inositol tetrakisphosphate + ADP (EC 2.7.1; RXN-4941)
   no enzyme is linked to this step in the database

Genes (3): OMERI04G23740, OMERI03G26400, OMERI01G29890
